Glutathione metabolism in Crystallibacter crystallopoietes

Class: Sulfur metabolism. Proteins placed by automatic annotation (unreviewed entries).

Member: glutathione gamma-glutamate hydrolase (EC 3.4.19.13); gamma-glutamyltransferase (EC 2.3.2.2). Genes: SAMN04489742_2304 (A0A1H1D8L2)
  glutathione + H2O = L-cysteinylglycine + L-glutamate [RHEA:28807]
  an N-terminal (5-L-glutamyl)-[peptide] + an alpha-amino acid = 5-L-glutamyl amino acid + an N-terminal L-alpha-aminoacyl-[peptide] [RHEA:23904]
  an S-substituted glutathione + H2O = an S-substituted L-cysteinylglycine + L-glutamate [RHEA:59468]
